6-hydroxymethyl-dihydropterin diphosphate biosynthesis III (Chlamydia) in Undaria pinnatifida
Subsystem of phaeogem Undaria pinnatifida, a genome-scale metabolic model of Undaria pinnatifida. It holds 3 reactions and 9 genes.

1. GTP 7,8-8,9-dihydrolase (pyrophosphate-forming)
   4 H2O + GTP → 3 H+ + 2 phosphate + 2,5-diamino-6-(5-phospho-D-ribosylamino)pyrimidin-4(3H)-one + formate  (cytosol)
   Genes: (UNPIN0369CG0160) or (UNPIN0123CG0210 and UNPIN2002CG0020) or (UNPIN0459CG0140) or (UNPIN0103CG0050) or (UNPIN0021CG0510) or (UNPIN0103CG0060 and UNPIN0103CG0050) or (UNPIN0347CG0060)

2. 2-Amino-4-hydroxy-6-(D-erythro-1,2,3-trihydroxypropyl)-7,8-
   D-erythro-7,8-dihydroneopterin → glycolaldehyde + 6-(hydroxymethyl)-7,8-dihydropterin  (cytosol)
   Genes: UNPIN0133CG0010

3. ATP:2-amino-4-hydroxy-6-hydroxymethyl-7,8-dihydropteridine
   6-(hydroxymethyl)-7,8-dihydropterin + ATP → H+ + (7,8-dihydropterin-6-yl)methyl diphosphate + AMP  (cytosol)
   Genes: UNPIN0133CG0010

Genes: UNPIN0369CG0160, UNPIN0123CG0210, UNPIN2002CG0020, UNPIN0459CG0140, UNPIN0103CG0050, UNPIN0021CG0510, UNPIN0103CG0060, UNPIN0347CG0060, UNPIN0133CG0010